One subsystem of EMBL GEMs Paenibacillus wynnii DSM 18334, a genome-scale metabolic model of Paenibacillus wynnii DSM 18334: 5 reactions.
The model file names no subsystems; reactions are grouped by the subsystem or pathway that their identifiers have in BiGG, VMH, KEGG or MetaCyc, so a group may be only a fragment of its pathway.

reaction | equation | compartment | EC | gene rule | PMID
FAO10 | ATP + 9 CoA + 7 FAD + 8 H2O + 8 NAD+ + Octadecenoate (n-C18:1) => 9 Acetyl-CoA + AMP + 7 FADH2 + 8 H+ + 8 NADH + Diphosphate | cytosol | - | - | -
Fatty acid synthase  n C80   lumped reaction | Acetyl-CoA + 8 H+ + 3 Malonyl-CoA + 6 NADPH => 3 CO2 + 4 CoA + 2 H2O + 6 NADP+ + Octanoate (n-C8:0) | cytosol | 2.3.1.85 | - | -
FAO11 | ATP + 8 CoA + 6 FAD + 7 H2O + Hexadecenoate (n-C16:1) + 7 NAD+ => 8 Acetyl-CoA + AMP + 6 FADH2 + 7 H+ + 7 NADH + Diphosphate | cytosol | - | - | -
PLIPA1E180 | H2O + Phosphatidylethanolamine (dioctadecanoyl, n-C18:0) => 2-Acyl-sn-glycero-3-phosphoethanolamine (n-C18:0) + H+ + Octadecanoate (n-C18:0) | cytosol | 3.1.1.32 | - | -
FAS200 | 3 H+ + Malonyl-CoA + 2 NADPH + Octadecanoate (n-C18:0) => CO2 + CoA + H2O + 2 NADP+ + Arachidic acid | cytosol | - | - | -

Subsystem: Fatty Acid Metabolism